# Polycyclic aromatic hydrocarbon degradation - Sphingobium xenophagum
KEGG pathway shyd00624
Organism: Sphingobium xenophagum (Prokaryotes > Bacteria > Alphaproteobacteria > Sphingobium)
Genes are placed on KEGG's reference pathway by orthology. The organism may not use every step.
Class: Metabolism > Xenobiotics biodegradation and metabolism

## Phthalate degradation, phthalate => protocatechuate (module M00623, partly present)
1. Phthalate => cis-4,5-Dihydroxycyclohexa-1(6),2-diene-1,2-dicarboxylate. Phthalate + Oxygen + NADH + H+ <=> cis-4,5-Dihydroxycyclohexa-1(6),2-diene-1,2-dicarboxylate + NAD+ (R03630, EC 1.14.12.7). Catalysed by phthalate 4,5-dioxygenase: CJD35_19410, CJD35_19645.
2. cis-4,5-Dihydroxycyclohexa-1(6),2-diene-1,2-dicarboxylate => 4,5-Dihydroxyphthalate. cis-4,5-Dihydroxycyclohexa-1(6),2-diene-1,2-dicarboxylate + NAD+ <=> 4,5-Dihydroxyphthalate + NADH + H+ (R05275, EC 1.3.1.64). Catalysed by phthalate 4,5-cis-dihydrodiol dehydrogenase: CJD35_19415, CJD35_19640.
3. 4,5-Dihydroxyphthalate => 3,4-Dihydroxybenzoate. 4,5-Dihydroxyphthalate <=> 3,4-Dihydroxybenzoate + CO2 (R01635, EC 4.1.1.55). Catalysed by 4,5-dihydroxyphthalate decarboxylase: CJD35_19400, CJD35_19420, CJD35_19635.

## Further reactions
* 3,4-Dihydroxybenzoate => 4-Carboxy-2-hydroxymuconate semialdehyde. 3,4-Dihydroxybenzoate + Oxygen <=> 4-Carboxy-2-hydroxymuconate semialdehyde (R01632, EC 1.13.11.8). Catalysed by protocatechuate 4,5-dioxygenase, alpha chain: ligA (CJD35_16820), ligA (CJD35_19575); protocatechuate 4,5-dioxygenase, beta chain: CJD35_16825, CJD35_19580.
* 4-Hydroxyphthalate => 3-Hydroxybenzoate. 4-Hydroxyphthalate <=> 3-Hydroxybenzoate + CO2 (R05375, EC 4.1.1.55). Catalysed by 4,5-dihydroxyphthalate decarboxylase: CJD35_19400, CJD35_19420, CJD35_19635.
